Organism: Novipirellula aureliae. Proteins placed by automatic annotation (unreviewed entries).

Sub-pathway: thiamine phosphate from 4-amino-2-methyl-5-diphosphomethylpyrimidine and 4-methyl-5-(2-phosphoethyl)-thiazole
Step 1 of 1: thiamine phosphate synthase (EC 2.5.1.3). Genes: thiE (Q31b_52650, A0A5C6DGA4)
  4-methyl-5-(2-phosphooxyethyl)-thiazole + 4-amino-2-methyl-5-(diphosphooxymethyl)pyrimidine + H(+) = thiamine phosphate + diphosphate [RHEA:22328]
  2-[(2R,5Z)-2-carboxy-4-methylthiazol-5(2H)-ylidene]ethyl phosphate + 4-amino-2-methyl-5-(diphosphooxymethyl)pyrimidine + 2 H(+) = thiamine phosphate + CO2 + diphosphate [RHEA:47844]
  2-(2-carboxy-4-methylthiazol-5-yl)ethyl phosphate + 4-amino-2-methyl-5-(diphosphooxymethyl)pyrimidine + 2 H(+) = thiamine phosphate + CO2 + diphosphate [RHEA:47848]

Sub-pathway: thiamine diphosphate from thiamine phosphate
Step 1 of 1: thiamine-phosphate kinase (EC 2.7.4.16). Genes: thiL (Q31b_22500, A0A5C6E2Q5)
  thiamine phosphate + ATP = thiamine diphosphate + ADP [RHEA:15913]

Not placed at a step:
Member: phosphomethylpyrimidine synthase (EC 4.1.99.17). Genes: thiC (Q31b_19900, A0A5C6E637)
  5-amino-1-(5-phospho-beta-D-ribosyl)imidazole + S-adenosyl-L-methionine = 4-amino-2-methyl-5-(phosphooxymethyl)pyrimidine + CO + 5'-deoxyadenosine + formate + L-methionine + 3 H(+) [RHEA:24840]
Member: thiazole synthase (EC 2.8.1.10). Genes: thiG (Q31b_34620, A0A5C6DTM8)
  [ThiS sulfur-carrier protein]-C-terminal-Gly-aminoethanethioate + 2-iminoacetate + 1-deoxy-D-xylulose 5-phosphate = [ThiS sulfur-carrier protein]-C-terminal Gly-Gly + 2-[(2R,5Z)-2-carboxy-4-methylthiazol-5(2H)-ylidene]ethyl phosphate + 2 H2O + H(+) [RHEA:26297]
Other members. Genes: thiO (Q31b_51120, A0A5C6DII6)

Pathway: thiamine diphosphate biosynthesis (cofactor biosynthesis) in Novipirellula aureliae.
